A KEGG organism pathway
Organism: Grimontia hollisae (Prokaryotes > Bacteria > other Gammaproteobacteria > Grimontia)
The steps and any description are KEGG's general ones. This genome's genes are matched to them by orthology.

Reactions
* L-Glutamate => L-Glutamyl 5-phosphate. ATP + L-Glutamate <=> ADP + L-Glutamyl 5-phosphate (R00239, EC 2.7.2.11). Catalysed by glutamate 5-kinase: AL542_13320.
* L-Glutamyl 5-phosphate => L-Glutamate 5-semialdehyde. L-Glutamate 5-semialdehyde + Orthophosphate + NADP+ <=> L-Glutamyl 5-phosphate + NADPH + H+ (R03313, EC 1.2.1.41). Catalysed by glutamate-5-semialdehyde dehydrogenase: AL542_13325.

The pathway described above: Carbapenem biosynthesis - Grimontia hollisae
KEGG pathway gho00332
Class: Metabolism > Biosynthesis of other secondary metabolites

Carbapenems are broad-spectrum beta-lactam antibiotics, which are often considered as the antibiotics of last resort. A naturally occurring carbapenem, thienamycin, was first discovered in Streptomyces cattleya. This diagram shows how a simple carbapenem, carbapenem-3-carboxylate, is synthesized from malonyl-CoA and pyrroline-5-carboxylate. For structurally complex carbapenems, such as thienamycin, olivanic acid, epi-thienamycin and carbapenems of the OA-6129 group, uncertainty remains about the mechanism and timing for the inversion of the C-5 carbapenam bridgehead, the desaturation of the C-2/C-3 bond and the attachment of the C-2 and C-6 side chains.
